Urea degradation in Roseicella frigidaeris

Class: Nitrogen metabolism. Proteins placed by automatic annotation (unreviewed entries).

Sub-pathway: CO(2) and NH(3) from urea (urease route)
Step 1 of 1: urease (EC 3.5.1.5). Genes: ureC (DOO78_01090, A0A327MDV0), ureB (DOO78_01085, A0A327MFA5), ureA (DOO78_01080, A0A327MFB3)
  urea + 2 H2O + H(+) = hydrogencarbonate + 2 NH4(+) [RHEA:20557]
